L-threonine biosynthesis in Kitasatospora viridis

Class: Amino-acid biosynthesis. Proteins placed by automatic annotation (unreviewed entries).

Sub-pathway: L-threonine from L-aspartate
Step 1 of 5: aspartate kinase (EC 2.7.2.4). Genes: FHX73_112945 (A0A561UID1)
  L-aspartate + ATP = 4-phospho-L-aspartate + ADP [RHEA:23776]
Step 2 of 5: aspartate-semialdehyde dehydrogenase (EC 1.2.1.11). Genes: asd (FHX73_112946, A0A561UIA6), asd (FHX73_114366, A0A561UMC2)
  L-aspartate 4-semialdehyde + phosphate + NADP(+) = 4-phospho-L-aspartate + NADPH + H(+) [RHEA:24284]
Step 3 of 5: homoserine dehydrogenase (EC 1.1.1.3). Genes: FHX73_111711 (A0A561UF03)
  L-homoserine + NAD(+) = L-aspartate 4-semialdehyde + NADH + H(+) [RHEA:15757]
  L-homoserine + NADP(+) = L-aspartate 4-semialdehyde + NADPH + H(+) [RHEA:15761]
Step 4 of 5: homoserine kinase (EC 2.7.1.39). Genes: thrB (FHX73_111709, A0A561UEZ0)
  L-homoserine + ATP = O-phospho-L-homoserine + ADP + H(+) [RHEA:13985]
Step 5 of 5: threonine synthase (EC 4.2.3.1). Genes: FHX73_111710 (A0A561UEU8)
  O-phospho-L-homoserine + H2O = L-threonine + phosphate [RHEA:10840]
